Carbohydrate-active enzymes of one genome, by CAZy family (locus or protein name [GenBank protein]).
Glycoside Hydrolases (GH) in 387 proteins; GlycosylTransferases (GT) in 93 proteins; Polysaccharide Lyases (PL) in 33 proteins; Carbohydrate Esterases (CE) in 36 proteins; Carbohydrate-Binding Modules (CBM) in 56 proteins

GH2 (43): NWT25_05845 [UWZ90752.1]; NWT25_07805 [UWZ91118.1]; NWT25_10015 [UWZ91528.1]; NWT25_00275 [UWZ89709.1]; NWT25_15655 [UWZ91997.1]; NWT25_05850 [UWZ90753.1]; NWT25_00740 [UWZ89796.1]; NWT25_05465 [UWZ90682.1]; NWT25_02345 [UWZ90087.1]; NWT25_06850 [UWZ90937.1]; NWT25_04960 [UWZ90587.1]; NWT25_08775 [UWZ91299.1]; NWT25_03420 [UWZ90295.1]; NWT25_10190 [UWZ91560.1]; NWT25_19420 [UWZ88496.1]; NWT25_05025 [UWZ90600.1]; NWT25_23520 [UWZ89272.1]; NWT25_03835 [UWZ90371.1]; NWT25_23345 (fragment) [UWZ89237.1]; NWT25_07325 [UWZ91027.1]; NWT25_15875 [UWZ87830.1]; NWT25_23395 [UWZ89247.1]; NWT25_15405 [UWZ87741.1]; NWT25_03425 [UWZ90296.1]; NWT25_24070 [UWZ89378.1]; NWT25_12595 [UWZ87211.1]; NWT25_05965 [UWZ90776.1]; NWT25_10225 [UWZ91567.1]; NWT25_08785 (fragment) [UWZ91301.1]; NWT25_06000 [UWZ90783.1]; NWT25_15390 [UWZ87738.1]; NWT25_15880 [UWZ87831.1]; NWT25_21520 [UWZ88892.1]; NWT25_10180 [UWZ91558.1]; NWT25_15470 [UWZ91994.1]; NWT25_13060 [UWZ87302.1]; NWT25_07740 [UWZ91105.1]; NWT25_07270 [UWZ91016.1]; NWT25_22580 [UWZ89089.1]; NWT25_21515 [UWZ92033.1]; NWT25_13625 [UWZ87410.1]; NWT25_07785 [UWZ91114.1]; NWT25_02575 [UWZ90133.1]
GH2+CBMnc (1): NWT25_04460 [UWZ90491.1]
GH2+GH43 (1): NWT25_10020 [UWZ91529.1]
GH3 (30): NWT25_06995 [UWZ90965.1]; NWT25_13160 (BglX) [UWZ87321.1]; NWT25_07275 (BglX) [UWZ91017.1]; NWT25_22575 [UWZ89088.1]; NWT25_13615 [UWZ87409.1]; NWT25_04535 [UWZ90506.1]; NWT25_06975 [UWZ90961.1]; NWT25_03980 (fragment) [UWZ90399.1]; NWT25_04860 [UWZ90568.1]; NWT25_10255 [UWZ91573.1]; NWT25_10220 [UWZ91566.1]; NWT25_03395 [UWZ90290.1]; NWT25_06350 [UWZ90849.1]; NWT25_09985 [UWZ91522.1]; NWT25_02165 [UWZ90055.1]; NWT25_02160 [UWZ90054.1]; NWT25_07160 [UWZ90997.1]; NWT25_03340 (BglX) [UWZ90279.1]; NWT25_02775 [UWZ90170.1]; NWT25_00790 [UWZ89806.1]; NWT25_06970 [UWZ90960.1]; NWT25_03525 [UWZ91908.1]; NWT25_02825 [UWZ90180.1]; NWT25_12020 [UWZ87104.1]; NWT25_03925 (fragment) [UWZ91913.1]; NWT25_03320 (BglX) [UWZ90275.1]; NWT25_08780 [UWZ91300.1]; NWT25_08135 (BglX) [UWZ91177.1]; NWT25_08320 [UWZ91211.1]; NWT25_02140 [UWZ90050.1]
GH5 (5): NWT25_08760 [UWZ91296.1]; NWT25_12900 [UWZ87271.1]; NWT25_04540 [UWZ90507.1]; NWT25_02120 [UWZ90046.1]; NWT25_02125 [UWZ90047.1]
GH5+GH43+CBM91 (1): NWT25_05825 [UWZ90748.1]
GH8 (2): NWT25_07155 [UWZ90996.1]; NWT25_12915 [UWZ87273.1]
GH9+CEnc (1): NWT25_24425 [UWZ89447.1]
GH10 (3): NWT25_03465 [UWZ90304.1]; NWT25_21805 [UWZ88943.1]; NWT25_03435 [UWZ90298.1]
GH10+CBM22+CBM22+GH10 (1): NWT25_13000 [UWZ87290.1]
GH10+CBM48+CEnc (1): NWT25_01375 [UWZ89914.1]
GH10+GH10+CBM4 (1): NWT25_12890 [UWZ87269.1]
GH10+GH43+CBM91 (1): NWT25_12980 [UWZ87286.1]
GH13 (7): NWT25_18595 [UWZ88349.1]; NWT25_13335 [UWZ87354.1]; NWT25_04045 [UWZ90411.1]; NWT25_18615 [UWZ88353.1]; NWT25_23900 (PulA) [UWZ89346.1]; NWT25_04040 [UWZ90410.1]; NWT25_24035 [UWZ89371.1]
GH16 (2): NWT25_13155 [UWZ87320.1]; NWT25_00355 [UWZ89721.1]
GH18 (3): NWT25_09335 [UWZ91403.1]; NWT25_12770 [UWZ87245.1]; NWT25_24820 [UWZ89525.1]
GH20 (7): NWT25_02595 [UWZ90137.1]; NWT25_13120 [UWZ87314.1]; NWT25_10040 [UWZ91533.1]; NWT25_01220 [UWZ91897.1]; NWT25_09305 [UWZ91397.1]; NWT25_10330 [UWZ91588.1]; NWT25_09310 [UWZ91398.1]
GH23 (2): NWT25_13960 [UWZ87475.1]; NWT25_23175 [UWZ89204.1]
GH23+CBM50 (1): NWT25_11185 [UWZ91745.1]
GH25 (1): NWT25_22530 [UWZ89079.1]
GH26 (5): NWT25_02090 [UWZ91903.1]; NWT25_12950 [UWZ87280.1]; NWT25_02095 [UWZ90042.1]; NWT25_07230 [UWZ91009.1]; NWT25_12935 [UWZ87277.1]
GH27 (1): NWT25_13675 [UWZ87420.1]
GH27+CBM35 (1): NWT25_09960 [UWZ91517.1]
GH28 (20): NWT25_07340 [UWZ91030.1]; NWT25_15475 [UWZ87754.1]; NWT25_21710 [UWZ88926.1]; NWT25_14050 [UWZ87493.1]; NWT25_15425 [UWZ87745.1]; NWT25_02415 [UWZ90101.1]; NWT25_15440 [UWZ87748.1]; NWT25_15770 [UWZ87810.1]; NWT25_07330 [UWZ91028.1]; NWT25_00225 [UWZ89699.1]; NWT25_01435 [UWZ89924.1]; NWT25_03515 [UWZ90313.1]; NWT25_23640 [UWZ89295.1]; NWT25_11880 [UWZ91873.1]; NWT25_03575 [UWZ90322.1]; NWT25_07575 [UWZ91074.1]; NWT25_02450 [UWZ90108.1]; NWT25_07750 [UWZ91107.1]; NWT25_03590 [UWZ90325.1]; NWT25_23625 [UWZ89292.1]
GH29 (6): NWT25_02565 [UWZ90131.1]; NWT25_08305 [UWZ91208.1]; NWT25_07090 [UWZ90983.1]; NWT25_05835 [UWZ90750.1]; NWT25_24890 [UWZ89539.1]; NWT25_07140 [UWZ90993.1]
GH30 (9): NWT25_04545 [UWZ90508.1]; NWT25_04440 [UWZ90487.1]; NWT25_05460 [UWZ90681.1]; NWT25_02765 [UWZ90168.1]; NWT25_05435 [UWZ90676.1]; NWT25_05470 [UWZ90683.1]; NWT25_07810 [UWZ91119.1]; NWT25_21810 [UWZ88944.1]; NWT25_06870 [UWZ90940.1]
GH31 (10): NWT25_00870 [UWZ89819.1]; NWT25_02820 [UWZ90179.1]; NWT25_23615 [UWZ89290.1]; NWT25_06025 [UWZ90787.1]; NWT25_08770 [UWZ91298.1]; NWT25_05860 [UWZ90755.1]; NWT25_12850 [UWZ87261.1]; NWT25_06005 [UWZ91926.1]; NWT25_17615 [UWZ88162.1]; NWT25_04935 [UWZ90582.1]
GH32 (4): NWT25_04855 [UWZ90567.1]; NWT25_24355 [UWZ89434.1]; NWT25_24335 [UWZ89430.1]; NWT25_04850 [UWZ90566.1]
GH35 (4): NWT25_10050 [UWZ91535.1]; NWT25_10025 [UWZ91530.1]; NWT25_15385 [UWZ87737.1]; NWT25_12995 [UWZ87289.1]
GH36 (4): NWT25_23610 [UWZ89289.1]; NWT25_23330 [UWZ89234.1]; NWT25_24295 [UWZ89422.1]; NWT25_19525 [UWZ88517.1]
GH38 (1): NWT25_05395 [UWZ90669.1]
GH42 (1): NWT25_12630 [UWZ87218.1]
GH43 (23): NWT25_01990 [UWZ90022.1]; NWT25_02815 [UWZ90178.1]; NWT25_06035 [UWZ90789.1]; NWT25_05900 [UWZ90763.1]; NWT25_02480 [UWZ90114.1]; NWT25_03400 [UWZ90291.1]; NWT25_06385 [UWZ90856.1]; NWT25_02785 [UWZ90172.1]; NWT25_21610 [UWZ88908.1]; NWT25_04975 [UWZ90590.1]; NWT25_04915 [UWZ90578.1]; NWT25_00320 [UWZ89715.1]; NWT25_12975 [UWZ87285.1]; NWT25_21655 [UWZ92036.1]; NWT25_02770 [UWZ90169.1]; NWT25_15755 [UWZ87807.1]; NWT25_04910 (fragment) [UWZ91917.1]; NWT25_00270 [UWZ89708.1]; NWT25_06355 [UWZ90850.1]; NWT25_05980 [UWZ90779.1]; NWT25_08230 [UWZ91193.1]; NWT25_21620 [UWZ88910.1]; NWT25_00210 [UWZ89696.1]
GH43+CBM6 (3): NWT25_06345 [UWZ90848.1]; NWT25_02485 [UWZ90115.1]; NWT25_06020 [UWZ90786.1]
GH43+CBM91 (9): NWT25_12940 [UWZ87278.1]; NWT25_02195 [UWZ90060.1]; NWT25_15295 [UWZ87722.1]; NWT25_11865 [UWZ91870.1]; NWT25_06010 [UWZ90784.1]; NWT25_03410 [UWZ90293.1]; NWT25_17540 [UWZ88147.1]; NWT25_07120 [UWZ90989.1]; NWT25_02490 [UWZ90116.1]
GH43+CBM91+CBM6 (1): NWT25_03545 [UWZ90317.1]
GH43+CBM91+GH10 (1): NWT25_02190 [UWZ91905.1]
GH43+CBMnc (1): NWT25_07130 [UWZ90991.1]
GH43+GH16 (1): NWT25_00350 [UWZ89720.1]
GH43+GH35+CBM32 (1): NWT25_00165 [UWZ89687.1]
GH43+GH43 (1): NWT25_00300 [UWZ92062.1]
GH50 (1): NWT25_06990 [UWZ90964.1]
GH51 (7): NWT25_10060 [UWZ91537.1]; NWT25_21615 [UWZ88909.1]; NWT25_06875 [UWZ90941.1]; NWT25_21695 [UWZ88923.1]; NWT25_01470 [UWZ89931.1]; NWT25_00280 [UWZ89710.1]; NWT25_00290 [UWZ89712.1]
GH53 (2): NWT25_24075 [UWZ89379.1]; NWT25_24040 [UWZ89372.1]
GH57 (1): NWT25_12680 [UWZ87228.1]
GH63 (1): NWT25_03840 [UWZ90372.1]
GH65 (2): NWT25_24135 [UWZ89391.1]; NWT25_17640 [UWZ88167.1]
GH66 (1): NWT25_17610 [UWZ88161.1]
GH67 (2): NWT25_05175 [UWZ90627.1]; NWT25_12965 [UWZ87283.1]
GH73+CBM50+CBM50 (1): NWT25_16845 [UWZ88017.1]
GH76 (1): NWT25_05155 [UWZ91920.1]
GH78 (4): NWT25_15765 [UWZ87809.1]; NWT25_09955 [UWZ91516.1]; NWT25_15860 [UWZ87827.1]; NWT25_06885 [UWZ90943.1]
GH78+GH33 (2): NWT25_15830 [UWZ87821.1]; NWT25_11875 [UWZ91872.1]
GH79 (1): NWT25_07725 [UWZ91103.1]
GH88 (8): NWT25_15325 [UWZ87725.1]; NWT25_22605 [UWZ89094.1]; NWT25_23525 [UWZ89273.1]; NWT25_21525 [UWZ88893.1]; NWT25_15290 [UWZ87721.1]; NWT25_00580 [UWZ89766.1]; NWT25_07745 [UWZ91106.1]; NWT25_04305 [UWZ90461.1]
GH89 (2): NWT25_06165 [UWZ90812.1]; NWT25_07560 [UWZ91072.1]
GH92 (15): NWT25_02780 [UWZ90171.1]; NWT25_12745 [UWZ87240.1]; NWT25_07600 [UWZ91078.1]; NWT25_04730 [UWZ90544.1]; NWT25_07570 [UWZ91940.1]; NWT25_07345 [UWZ91031.1]; NWT25_00805 [UWZ89808.1]; NWT25_12800 [UWZ87251.1]; NWT25_07350 [UWZ91032.1]; NWT25_10250 [UWZ91572.1]; NWT25_12785 [UWZ87248.1]; NWT25_00800 [UWZ92067.1]; NWT25_00765 [UWZ89801.1]; NWT25_05215 [UWZ90634.1]; NWT25_12730 [UWZ87237.1]
GH95 (6): NWT25_08850 [UWZ91313.1]; NWT25_15380 [UWZ87736.1]; NWT25_11850 [UWZ91867.1]; NWT25_03520 [UWZ90314.1]; NWT25_02840 [UWZ90183.1]; NWT25_15845 [UWZ87824.1]
GH97 (15): NWT25_12780 [UWZ87247.1]; NWT25_05995 [UWZ90782.1]; NWT25_13175 [UWZ87324.1]; NWT25_05375 [UWZ90665.1]; NWT25_05970 [UWZ90777.1]; NWT25_04035 [UWZ90409.1]; NWT25_15300 [UWZ87723.1]; NWT25_05170 [UWZ90626.1]; NWT25_17620 [UWZ88163.1]; NWT25_01985 [UWZ90021.1]; NWT25_23620 [UWZ89291.1]; NWT25_06015 [UWZ90785.1]; NWT25_15415 [UWZ87743.1]; NWT25_22585 [UWZ89090.1]; NWT25_13665 [UWZ87418.1]
GH105 (17): NWT25_15840 [UWZ87823.1]; NWT25_00305 [UWZ92063.1]; NWT25_02570 [UWZ90132.1]; NWT25_11770 [UWZ91853.1]; NWT25_21555 [UWZ88899.1]; NWT25_04945 [UWZ90584.1]; NWT25_12585 [UWZ87209.1]; NWT25_00885 [UWZ89822.1]; NWT25_12635 [UWZ87219.1]; NWT25_04965 [UWZ90588.1]; NWT25_05165 [UWZ90625.1]; NWT25_10325 [UWZ91587.1]; NWT25_23120 [UWZ89193.1]; NWT25_23510 [UWZ89270.1]; NWT25_02425 [UWZ90103.1]; NWT25_07795 [UWZ91116.1]; NWT25_23535 [UWZ89275.1]
GH106 (3): NWT25_07670 [UWZ91092.1]; NWT25_02460 [UWZ90110.1]; NWT25_15640 [UWZ87785.1]
GH108 (1): NWT25_11420 [UWZ91788.1]
GH109 (3): NWT25_21510 [UWZ88891.1]; NWT25_02580 [UWZ90134.1]; NWT25_12460 [UWZ87186.1]
GH115 (7): NWT25_00205 [UWZ89695.1]; NWT25_00195 [UWZ89693.1]; NWT25_03415 [UWZ90294.1]; NWT25_00170 [UWZ89688.1]; NWT25_12855 [UWZ87262.1]; NWT25_21775 [UWZ92039.1]; NWT25_04940 [UWZ90583.1]
GH116 (1): NWT25_01695 [UWZ89972.1]
GH125 (1): NWT25_05160 [UWZ90624.1]
GH127 (3): NWT25_15850 [UWZ87825.1]; NWT25_01995 [UWZ90023.1]; NWT25_01980 [UWZ91902.1]
GH128 (1): NWT25_00340 [UWZ89718.1]
GH130 (4): NWT25_02085 [UWZ90041.1]; NWT25_12795 [UWZ87250.1]; NWT25_04950 [UWZ90585.1]; NWT25_07200 [UWZ91004.1]
GH133 (2): NWT25_24000 [UWZ89364.1]; NWT25_12670 [UWZ87226.1]
GH136 (3): NWT25_10035 [UWZ91532.1]; NWT25_10305 [UWZ91583.1]; NWT25_10045 [UWZ91534.1]
GH137+GH2+CBM57+CBM97 (1): NWT25_15870 [UWZ87829.1]
GH138 (1): NWT25_15865 [UWZ87828.1]
GH139 (2): NWT25_15650 [UWZ87787.1]; NWT25_15480 [UWZ87755.1]
GH140 (2): NWT25_15835 [UWZ87822.1]; NWT25_11825 [UWZ91862.1]
GH141 (1): NWT25_15855 [UWZ87826.1]
GH143+GH142 (1): NWT25_15760 [UWZ87808.1]
GH144 (4): NWT25_08210 [UWZ91190.1]; NWT25_08215 [UWZ91946.1]; NWT25_03350 [UWZ90281.1]; NWT25_03325 [UWZ90276.1]
GH146 (3): NWT25_05975 [UWZ90778.1]; NWT25_05990 [UWZ90781.1]; NWT25_21690 [UWZ88922.1]
GH147 (1): NWT25_24095 [UWZ89383.1]
GH154 (2): NWT25_00400 [UWZ89730.1]; NWT25_00315 [UWZ89714.1]
GH171 (2): NWT25_03150 [UWZ90244.1]; NWT25_03190 [UWZ90252.1]
GH173 (2): NWT25_07225 [UWZ91938.1]; NWT25_07220 [UWZ91008.1]
GH182 (1): NWT25_04905 [UWZ90577.1]
GH195 (3): NWT25_02790 [UWZ90173.1]; NWT25_02835 [UWZ90182.1]; NWT25_10240 [UWZ91570.1]
GHnc+CBM32 (1): NWT25_25450 [UWZ89637.1]
GT1 (1): NWT25_17675 [UWZ88174.1]
GT2 (35): NWT25_04175 [UWZ90435.1]; NWT25_02900 [UWZ90195.1]; NWT25_13255 [UWZ87339.1]; NWT25_07445 [UWZ91050.1]; NWT25_24755 [UWZ89512.1]; NWT25_22385 [UWZ89051.1]; NWT25_07435 [UWZ91048.1]; NWT25_04210 [UWZ90442.1]; NWT25_11380 [UWZ91781.1]; NWT25_25550 [UWZ89653.1]; NWT25_07405 [UWZ91042.1]; NWT25_24765 [UWZ89514.1]; NWT25_17190 [UWZ88080.1]; NWT25_16045 [UWZ87864.1]; NWT25_04180 [UWZ90436.1]; NWT25_19650 [UWZ88540.1]; NWT25_13230 [UWZ87335.1]; NWT25_14390 [UWZ87556.1]; NWT25_24785 [UWZ89518.1]; NWT25_17205 [UWZ88083.1]; NWT25_04205 [UWZ90441.1]; NWT25_22685 [UWZ92044.1]; NWT25_16035 [UWZ87862.1]; NWT25_17145 [UWZ88071.1]; NWT25_18170 [UWZ88267.1]; NWT25_20525 [UWZ88708.1]; NWT25_02205 [UWZ90062.1]; NWT25_00085 [UWZ89671.1]; NWT25_11090 [UWZ91729.1]; NWT25_04200 [UWZ90440.1]; NWT25_19840 [UWZ88572.1]; NWT25_03170 [UWZ90248.1]; NWT25_04190 [UWZ90438.1]; NWT25_16025 [UWZ87860.1]; NWT25_24780 (fragment) [UWZ89517.1]
GT3 (1): NWT25_17045 [UWZ88051.1]
GT4 (24): NWT25_22370 [UWZ89048.1]; NWT25_17195 [UWZ88081.1]; NWT25_18995 [UWZ88418.1]; NWT25_18150 [UWZ88263.1]; NWT25_20155 [UWZ88634.1]; NWT25_04170 [UWZ90434.1]; NWT25_13240 [UWZ87337.1]; NWT25_09615 (fragment) [UWZ92073.1]; NWT25_17220 [UWZ88086.1]; NWT25_12675 [UWZ87227.1]; NWT25_22390 [UWZ89052.1]; NWT25_19880 [UWZ88580.1]; NWT25_20855 [UWZ88767.1]; NWT25_24815 [UWZ89524.1]; NWT25_04160 [UWZ90432.1]; NWT25_11385 [UWZ91782.1]; NWT25_07410 [UWZ91043.1]; NWT25_24810 [UWZ89523.1]; NWT25_16065 [UWZ87868.1]; NWT25_24800 [UWZ89521.1]; NWT25_18165 [UWZ88266.1]; NWT25_18155 [UWZ88264.1]; NWT25_22345 [UWZ89043.1]; NWT25_07415 [UWZ91044.1]
GT5 (1): NWT25_12690 (fragment) [UWZ87230.1]
GT19 (1): NWT25_11230 (LpxB) [UWZ91754.1]
GT26 (1): NWT25_20850 [UWZ88766.1]
GT28 (1): NWT25_03690 (MurG) [UWZ91912.1]
GT30 (1): NWT25_08955 [UWZ91333.1]
GT35 (1): NWT25_17050 [UWZ88052.1]
GT51 (4): NWT25_18680 [UWZ88361.1]; NWT25_13025 [UWZ87295.1]; NWT25_20650 (MtgA) [UWZ88730.1]; NWT25_22560 (PbpC) [UWZ89085.1]
GT113 (2): NWT25_10715 [UWZ91657.1]; NWT25_17200 [UWZ88082.1]
GT119 (2): NWT25_09795 (RodA) [UWZ91485.1]; NWT25_03685 [UWZ90343.1]
GT121 (2): NWT25_05910 [UWZ90765.1]; NWT25_00665 [UWZ89782.1]
GT122 (1): NWT25_11365 [UWZ91778.1]
GT126 (1): NWT25_16040 [UWZ87863.1]
GT129 (1): NWT25_13235 [UWZ87336.1]
GT133 (1): NWT25_19890 [UWZ88582.1]
GTnc (12): NWT25_11375 (fragment) [UWZ91780.1]; NWT25_04185 [UWZ90437.1]; NWT25_24795 [UWZ89520.1]; NWT25_16945 [UWZ88036.1]; NWT25_17225 [UWZ88087.1]; NWT25_25540 [UWZ89651.1]; NWT25_19025 [UWZ88424.1]; NWT25_09620 [UWZ91451.1]; NWT25_04235 [UWZ90447.1]; NWT25_19020 [UWZ88423.1]; NWT25_20490 [UWZ88701.1]; NWT25_11370 [UWZ91779.1]
PL1 (6): NWT25_15745 [UWZ87805.1]; NWT25_02395 [UWZ90097.1]; NWT25_11995 [UWZ87099.1]; NWT25_15665 [UWZ87789.1]; NWT25_23235 [UWZ89216.1]; NWT25_23125 [UWZ89194.1]
PL6 (2): NWT25_23340 [UWZ89236.1]; NWT25_23645 (fragment) [UWZ89296.1]
PL8 (7): NWT25_23505 [UWZ89269.1]; NWT25_07720 [UWZ91102.1]; NWT25_22570 [UWZ89087.1]; NWT25_04395 [UWZ91915.1]; NWT25_07730 [UWZ91104.1]; NWT25_04380 [UWZ90476.1]; NWT25_21560 [UWZ88900.1]
PL8+GH78 (1): NWT25_07755 [UWZ91108.1]
PL10 (1): NWT25_10670 (PelA) [UWZ91649.1]
PL10+CE8 (1): NWT25_13640 (PelA) [UWZ87413.1]
PL11 (2): NWT25_02455 [UWZ90109.1]; NWT25_12590 [UWZ87210.1]
PL12 (1): NWT25_00585 [UWZ89767.1]
PL13 (1): NWT25_00540 [UWZ89758.1]
PL15 (1): NWT25_00610 [UWZ92065.1]
PL17 (1): NWT25_07790 [UWZ91115.1]
PL33 (1): NWT25_13750 [UWZ91982.1]
PL35 (1): NWT25_22610 [UWZ89095.1]
PL37 (1): NWT25_00550 [UWZ89760.1]
PL38 (1): NWT25_23515 [UWZ89271.1]
PL38+GH88 (1): NWT25_04465 [UWZ90492.1]
PL40 (1): NWT25_15515 [UWZ87762.1]
PL42 (1): NWT25_00310 [UWZ89713.1]
PLnc (2): NWT25_03470 [UWZ90305.1]; NWT25_19000 [UWZ88419.1]
CE2 (1): NWT25_21030 [UWZ88800.1]
CE4 (2): NWT25_06520 [UWZ90880.1]; NWT25_11110 [UWZ91733.1]
CE6+GH95 (1): NWT25_12910 [UWZ87272.1]
CE7 (2): NWT25_11790 [UWZ91971.1]; NWT25_02130 [UWZ90048.1]
CE8 (3): NWT25_12000 [UWZ87100.1]; NWT25_03585 [UWZ90324.1]; NWT25_11775 [UWZ91854.1]
CE9 (1): NWT25_09320 (NagA) [UWZ91400.1]
CE11 (1): NWT25_12135 [UWZ87124.1]
CE12 (3): NWT25_19510 [UWZ88514.1]; NWT25_12640 [UWZ87220.1]; NWT25_00200 [UWZ89694.1]
CE12+CE12 (1): NWT25_10160 [UWZ91955.1]
CE12+CE8 (1): NWT25_11785 [UWZ91856.1]
CE15 (2): NWT25_22630 (fragment) [UWZ89099.1]; NWT25_03360 [UWZ90283.1]
CE19 (1): NWT25_15775 [UWZ87811.1]
CE20 (9): NWT25_04890 [UWZ90574.1]; NWT25_12860 [UWZ87263.1]; NWT25_10235 [UWZ91569.1]; NWT25_10030 [UWZ91531.1]; NWT25_09980 [UWZ91521.1]; NWT25_22590 [UWZ89091.1]; NWT25_10245 [UWZ91571.1]; NWT25_15645 [UWZ87786.1]; NWT25_12990 [UWZ87288.1]
CE20+GH105 (1): NWT25_02465 [UWZ90111.1]
CEnc (2): NWT25_23075 [UWZ89184.1]; NWT25_13630 [UWZ87411.1]
CBM13 (1): NWT25_06845 [UWZ90936.1]
CBM13+GH2 (1): NWT25_04725 [UWZ90543.1]
CBM20+CBM20+GH77 (1): NWT25_00020 [UWZ89659.1]
CBM32 (4): NWT25_15500 [UWZ87759.1]; NWT25_00360 [UWZ89722.1]; NWT25_06865 [UWZ90939.1]; NWT25_04705 [UWZ90539.1]
CBM35 (2): NWT25_00230 [UWZ89700.1]; NWT25_13670 [UWZ87419.1]
CBM48+CEnc (1): NWT25_06395 [UWZ90858.1]
CBM50 (2): NWT25_01005 [UWZ89845.1]; NWT25_17725 [UWZ88184.1]
CBM50+CBM50+CBM50 (1): NWT25_19470 [UWZ88506.1]
CBM51 (1): NWT25_23550 [UWZ89278.1]
CBM51+GH27 (2): NWT25_21000 [UWZ88794.1]; NWT25_06030 [UWZ90788.1]
CBM62 (1): NWT25_05515 [UWZ90691.1]
CBM67+GH78 (1): NWT25_01595 [UWZ89953.1]
CBM98+CBM48+GH13 (1): NWT25_24005 [UWZ89365.1]
CBM103 (1): NWT25_13150 [UWZ87319.1]
CBM108+CBM62 (1): NWT25_15400 [UWZ87740.1]
CBMnc (3): NWT25_00675 [UWZ89784.1]; NWT25_05905 [UWZ90764.1]; NWT25_04630 [UWZ90525.1]
CBMnc+GH29 (1): NWT25_04720 [UWZ90542.1]

Together, these records describe Bacteroides cellulosilyticus PL2022.